Organism: Miscanthus sinensis
Source: MapMan bin assignment (PLAZA 5.0)

Methylsterol monooxygenase component SMO1 (3):
Misin01G292700, Misin02G281300, MisinT065300

Methylsterol monooxygenase component SMO2 (2):
Misin01G496600 Misin02G503100

3-beta hydroxysteroid dehydrogenase component CSD (11):
Misin01G336100, Misin09G204100, Misin02G313600, Misin02G323300, Misin02G313900, Misin04G247300, Misin02G313800, Misin01G335800, Misin01G330000, Misin03G226100, Misin01G336000

Sterone ketoreductase component SKR (12):
Misin08G307200 Misin01G319900 Misin01G210500 Misin02G202400 Misin01G210400 Misin01G210200 Misin01G210600 MisinT475800 MisinT102700 Misin02G202600 Misin03G039300 Misin03G143200

Scaffold protein component ERG28 (3):
MisinT157400, Misin16G073500, Misin14G152700

MapMan bin: Lipid metabolism > phytosterol biosynthesis > phytosterol C4-demethylation complex
Identifier: 5.5.2
Parent bin: Lipid metabolism > phytosterol biosynthesis
Child terms with annotated genes: Lipid metabolism > phytosterol biosynthesis > phytosterol C4-demethylation complex > methylsterol monooxygenase component SMO1 (3); Lipid metabolism > phytosterol biosynthesis > phytosterol C4-demethylation complex > methylsterol monooxygenase component SMO2 (2); Lipid metabolism > phytosterol biosynthesis > phytosterol C4-demethylation complex > 3-beta hydroxysteroid dehydrogenase component CSD (11); Lipid metabolism > phytosterol biosynthesis > phytosterol C4-demethylation complex > sterone ketoreductase component SKR (12); Lipid metabolism > phytosterol biosynthesis > phytosterol C4-demethylation complex > scaffold protein component ERG28 (3)
